A KEGG organism pathway
Organism: Halorhabdus utahensis (Prokaryotes > Archaea > Methanobacteriota > Halorhabdus)
Genes are placed on KEGG's reference pathway by orthology. The organism may not use every step.
Only part of this genome's gene assignments is listed here.

[Reaction sequence 1 (genes listed for only part of it)]
(1) L-Glutamate => L-Glutamyl-tRNA(Glu). tRNA(Glu) + L-Glutamate + ATP <=> L-Glutamyl-tRNA(Glu) + Diphosphate + AMP (R05578, EC 6.1.1.17). Catalysed by glutamyl-tRNA synthetase: Huta_2071.
(2) L-Glutamyl-tRNA(Glu) => (S)-4-Amino-5-oxopentanoate. L-Glutamyl-tRNA(Glu) + NADPH + H+ <=> (S)-4-Amino-5-oxopentanoate + tRNA(Glu) + NADP+ (R04109, EC 1.2.1.70). Catalysed by glutamyl-tRNA reductase: Huta_2825.
(3) (S)-4-Amino-5-oxopentanoate => 5-Aminolevulinate. 5-Aminolevulinate <=> (S)-4-Amino-5-oxopentanoate (R02272, EC 5.4.3.8). Catalysed by glutamate-1-semialdehyde 2,1-aminomutase: Huta_1970.
(4) 5-Aminolevulinate => Porphobilinogen. 2 5-Aminolevulinate <=> Porphobilinogen + 2 H2O (R00036, EC 4.2.1.24). Catalysed by porphobilinogen synthase: Huta_1362.
(5) Porphobilinogen => Hydroxymethylbilane. 4 Porphobilinogen + H2O <=> Hydroxymethylbilane + 4 Ammonia (R00084, EC 2.5.1.61). Catalysed by hydroxymethylbilane synthase: Huta_0927.
(6) Hydroxymethylbilane => Uroporphyrinogen III. Hydroxymethylbilane <=> Uroporphyrinogen III + H2O (R03165, EC 4.2.1.75). Catalysed by uroporphyrinogen-III synthase: Huta_0928.
(7) Uroporphyrinogen III => Coproporphyrinogen III. Uroporphyrinogen III <=> Coproporphyrinogen III + 4 CO2 (R03197, EC 4.1.1.37). Catalysed by uroporphyrinogen decarboxylase: Huta_2317.
(8) Coproporphyrinogen III => Protoporphyrinogen IX. Reaction R03220 or R06895.
(9) Protoporphyrinogen IX => Protoporphyrin. Protoporphyrinogen IX + 3 Oxygen <=> Protoporphyrin + 3 Hydrogen peroxide (R03222, EC 1.3.3.4). Catalysed by protoporphyrinogen/coproporphyrinogen III oxidase: Huta_1794. Alternatively: Protoporphyrinogen IX + 3 Quinone <=> Protoporphyrin + 3 Hydroquinone (R09489, EC 1.3.5.3). Catalysed by menaquinone-dependent protoporphyrinogen oxidase: Huta_1035.
(10) Protoporphyrin => Heme. Protoporphyrin + Fe2+ <=> Heme + 2 H+ (R00310, EC 4.98.1.1). Catalysed by protoporphyrin/coproporphyrin ferrochelatase: Huta_2316.

[Reaction sequence 2]
(1) L-Glutamyl-tRNA(Glu) => (S)-4-Amino-5-oxopentanoate. Reaction R04109 (Huta_2825), as in step 2 of reaction sequence 1.
(2) (S)-4-Amino-5-oxopentanoate => 5-Aminolevulinate. Reaction R02272 (Huta_1970), as in step 3 of reaction sequence 1.
(3) 5-Aminolevulinate => Porphobilinogen. Reaction R00036 (Huta_1362), as in step 4 of reaction sequence 1.
(4) Porphobilinogen => Hydroxymethylbilane. Reaction R00084 (Huta_0927), as in step 5 of reaction sequence 1.
(5) Hydroxymethylbilane => Uroporphyrinogen III. Reaction R03165 (Huta_0928), as in step 6 of reaction sequence 1.
(6) Uroporphyrinogen III => Coproporphyrinogen III. Reaction R03197 (Huta_2317), as in step 7 of reaction sequence 1.
(7) Coproporphyrinogen III => Coproporphyrin III. Coproporphyrinogen III + 3 Oxygen <=> Coproporphyrin III + 3 Hydrogen peroxide (R04178, EC 1.3.3.15). Catalysed by protoporphyrinogen/coproporphyrinogen III oxidase: Huta_1794.
(8) Coproporphyrin III => Fe-coproporphyrin III. Fe-coproporphyrin III + 2 H+ <=> Coproporphyrin III + Fe2+ (R11329, EC 4.99.1.9). Catalysed by protoporphyrin/coproporphyrin ferrochelatase: Huta_2316.
(9) Fe-coproporphyrin III => Heme. Fe-coproporphyrin III + 2 Hydrogen peroxide <=> Heme + 2 CO2 + 4 H2O (R11522, EC 1.3.98.5). Catalysed by hydrogen peroxide-dependent heme synthase: Huta_1222.

[Reaction sequence 3 (genes listed for only part of it)]
(1) L-Glutamyl-tRNA(Glu) => (S)-4-Amino-5-oxopentanoate. Reaction R04109 (Huta_2825), as in step 2 of reaction sequence 1.
(2) (S)-4-Amino-5-oxopentanoate => 5-Aminolevulinate. Reaction R02272 (Huta_1970), as in step 3 of reaction sequence 1.
(3) 5-Aminolevulinate => Porphobilinogen. Reaction R00036 (Huta_1362), as in step 4 of reaction sequence 1.
(4) Porphobilinogen => Hydroxymethylbilane. Reaction R00084 (Huta_0927), as in step 5 of reaction sequence 1.
(5) Hydroxymethylbilane => Uroporphyrinogen III. Reaction R03165 (Huta_0928), as in step 6 of reaction sequence 1.
(6) Uroporphyrinogen III => Precorrin 2. 2 S-Adenosyl-L-methionine + Uroporphyrinogen III <=> 2 S-Adenosyl-L-homocysteine + Precorrin 2 (R03194, EC 2.1.1.107). Catalysed by uroporphyrin-III C-methyltransferase: Huta_1761.
(7) Precorrin 2 => Sirohydrochlorin. Precorrin 2 + NAD+ <=> Sirohydrochlorin + NADH + H+ (R03947, EC 1.3.1.76). Catalysed by precorrin-2 dehydrogenase: Huta_1755.
(8) Sirohydrochlorin => Siroheme. Reaction R02864.

[Reaction sequence 4 (genes listed for only part of it)]
(1) Cob(II)yrinate a,c diamide => Adenosyl cobyrinate a,c diamide. 2 ATP + 2 Cob(II)yrinate a,c diamide + [Reduced NADPH---hemoprotein reductase] <=> 2 Triphosphate + 2 Adenosyl cobyrinate a,c diamide + [Oxidized NADPH---hemoprotein reductase] (R12184, EC 2.5.1.17). Catalysed by cob(I)alamin adenosyltransferase: Huta_3022; cob(I)alamin adenosyltransferase: Huta_2501.
(2) Adenosyl cobyrinate a,c diamide => Adenosyl cobyrinate hexaamide. Adenosyl cobyrinate a,c diamide + 4 L-Glutamine + 4 ATP + 4 H2O <=> Adenosyl cobyrinate hexaamide + 4 L-Glutamate + 4 Orthophosphate + 4 ADP (R05225, EC 6.3.5.10). Catalysed by adenosylcobyric acid synthase: Huta_2504.
(3) Adenosyl cobyrinate hexaamide => Adenosyl cobinamide. ATP + Adenosyl cobyrinate hexaamide + (R)-1-Aminopropan-2-ol <=> ADP + Orthophosphate + Adenosyl cobinamide (R07302, EC 6.3.1.10). Catalysed by adenosylcobinamide-phosphate synthase: Huta_2495.
(4) Adenosyl cobinamide => Adenosyl cobinamide phosphate. Reaction R05221 or R06558.
  Alternative to steps 3-4: Adenosyl cobyrinate hexaamide => Adenosyl cobinamide phosphate. Adenosyl cobyrinate hexaamide + D-1-Aminopropan-2-ol O-phosphate + ATP <=> Adenosyl cobinamide phosphate + ADP + Orthophosphate (R06529, EC 6.3.1.10). Catalysed by adenosylcobinamide-phosphate synthase: Huta_2495.
(5) Adenosyl cobinamide phosphate => Adenosine-GDP-cobinamide. Adenosyl cobinamide phosphate + GTP <=> Adenosine-GDP-cobinamide + Diphosphate (R05222, EC 2.7.7.62). Catalysed by adenosylcobinamide-phosphate guanylyltransferase: Huta_2497.
(6) New starting compound: Dimethylbenzimidazole => N1-(5-Phospho-alpha-D-ribosyl)-5,6-dimethylbenzimidazole. Reaction R04148.
(7) N1-(5-Phospho-alpha-D-ribosyl)-5,6-dimethylbenzimidazole => alpha-Ribazole. Reaction R04594.
(8) Adenosine-GDP-cobinamide + alpha-Ribazole => Cobamide coenzyme. Cobamide coenzyme + GMP <=> Adenosine-GDP-cobinamide + alpha-Ribazole (R05223, EC 2.7.8.26). Catalysed by adenosylcobinamide-GDP ribazoletransferase: Huta_2496.

[Reaction sequence 5 (genes listed for only part of it)]
(1) Siroheme => 12,18-Didecarboxysiroheme. Reaction R12000.
(2) 12,18-Didecarboxysiroheme <=> Fe-coproporphyrin III (R12001). Catalysed by Fe-coproporphyrin III synthase: Huta_0734.
(3) Fe-coproporphyrin III => Heme. Fe-coproporphyrin III + 2 S-Adenosyl-L-methionine <=> Heme + 2 CO2 + 2 5'-Deoxyadenosine + 2 L-Methionine (R12002, EC 1.3.98.6). Catalysed by AdoMet-dependent heme synthase: Huta_0031. Alternatively: Reaction R11522 (Huta_1222), as in step 9 of reaction sequence 2.

[Further reactions]
  Sirohydrochlorin => Cobalt-sirohydrochlorin. Sirohydrochlorin + Cobalt ion <=> Cobalt-sirohydrochlorin + 2 H+ (R05807, EC 4.99.1.3). Catalysed by sirohydrochlorin cobaltochelatase: Huta_1760.
  Cob(I)yrinate a,c diamide => Adenosyl cobyrinate a,c diamide. Cob(I)yrinate a,c diamide + ATP <=> Adenosyl cobyrinate a,c diamide + Triphosphate (R05220, EC 2.5.1.17). Catalysed by cob(I)alamin adenosyltransferase: Huta_3022; cob(I)alamin adenosyltransferase: Huta_2501.
  Uroporphyrinogen I => Coproporphyrinogen I. Uroporphyrinogen I <=> Coproporphyrinogen I + 4 CO2 (R04972, EC 4.1.1.37). Catalysed by uroporphyrinogen decarboxylase: Huta_2317.
  Fe2+ => Fe3+. Oxygen + 4 Fe2+ + 4 H+ <=> 4 Fe3+ + 2 H2O (R00078, EC 1.16.3.1). Catalysed by bacterioferritin: Huta_0605.
  Bilirubin beta-diglucuronide => D-Urobilinogen. Bilirubin beta-diglucuronide + 2 H2O + 3 Reduced acceptor <=> D-Urobilinogen + 2 D-Glucuronate + 3 Acceptor (R04979, EC 3.2.1.31). Catalysed by beta-glucuronidase: Huta_2842.
  Heme => Heme O. Heme + H2O + trans,trans-Farnesyl diphosphate <=> Heme O + Diphosphate (R07411, EC 2.5.1.141). Catalysed by heme o synthase: Huta_2487.
  Heme O => Heme A. Heme O + H2O + 2 Acceptor <=> Heme A + 2 Reduced acceptor (R07412, EC 1.17.99.9). Catalysed by heme a synthase: Huta_3013.
  Adenosyl cobinamide => Adenosyl cobyrinate hexaamide. Adenosyl cobyrinate hexaamide + (R)-1-Aminopropan-2-ol <=> Adenosyl cobinamide + H2O (R05226, EC 3.5.1.90). Catalysed by adenosylcobinamide hydrolase: Huta_2500.
  Cob(I)alamin => Cobamide coenzyme. ATP + Cob(I)alamin <=> Triphosphate + Cobamide coenzyme (R01492, EC 2.5.1.17). Catalysed by cob(I)alamin adenosyltransferase: Huta_3022; cob(I)alamin adenosyltransferase: Huta_2501.
  L-Threonine O-3-phosphate => D-1-Aminopropan-2-ol O-phosphate. L-Threonine O-3-phosphate <=> D-1-Aminopropan-2-ol O-phosphate + CO2 (R06530, EC 4.1.1.81). Catalysed by threonine-phosphate decarboxylase: Huta_2499.
  Cobinamide => Adenosyl cobinamide. ATP + Cobinamide <=> Triphosphate + Adenosyl cobinamide (R07268, EC 2.5.1.17). Catalysed by cob(I)alamin adenosyltransferase: Huta_3022; cob(I)alamin adenosyltransferase: Huta_2501.

Name of this pathway: Porphyrin metabolism - Halorhabdus utahensis
KEGG pathway hut00860
Class: Metabolism > Metabolism of cofactors and vitamins
